# SNARE interactions in vesicular transport - Prionailurus viverrinus (fishing cat)
KEGG pathway pviv04130
Organism: Prionailurus viverrinus (fishing cat) (Eukaryotes > Animals > Mammals > Carnivora)
Genes are placed on KEGG's reference pathway by orthology. The organism may not use every step.
Class: Genetic Information Processing > Folding, sorting and degradation

[Interactions and regulation (reference wiring, genes placed by orthology)]
  VAMP1/VAMP3 activates the complex of SNAP23 + STX1A group (STX1A, STX2, STX1B, STX3, STX4).
  VAMP4 activates the complex of SNAP23 + STX1A group.
  VAMP4 activates the complex of STX16 + STX6 + VTI1A/VTI1B.
  YKT6 activates the complex of VTI1A/VTI1B + STX8 + STX7.
  BET1/BET1L activates the complex of SEC22B + GOSR2 + STX5.
  SEC22B activates the complex of BNIP1 + USE1 + STX18.

[Genes]
  STX1A (125154767): syntaxin 1A [K04560]
  STX2 (125148835): syntaxin-2 isoform X1 [K08486]
  STX1B (125154176): syntaxin-1B isoform X1 [K08486]
  STX3 (125176818): syntaxin-3 isoform X1 [K08486]
  STX11 (125165875): syntaxin 11 [K08487]
  STX19 (125175524): syntaxin 11 [K08487]
  STX7 (125165530): syntaxin-7 [K08488]
  STX16 (125161798): syntaxin 16 [K08489]
  STX5 (125175975): syntaxin 5 [K08490]
  STX17 (125150286): syntaxin 17 [K08491]
  STX18 (125164958): syntaxin 18 [K08492]
  VTI1A (125148234): vesicle transport through interaction with t-SNAREs 1 [K08493]
  VTI1B (125167356): vesicle transport through interaction with t-SNAREs 1 [K08493]
  GOSR1 (125151688): Golgi SNAP receptor complex member 1 [K08495]
  GOSR2 (125151760): Golgi SNAP receptor complex member 2 [K08496]
  BNIP1 (125168489): protein transport protein SEC20 [K08497]
  STX6 (125155261): syntaxin 6 [K08498]
  STX8 (125151168): syntaxin 8 [K08501]
  BET1 (125161124): blocked early in transport 1 [K08504]
  BET1L (125176708): blocked early in transport 1 [K08504]
  USE1 (125160553): unconventional SNARE in the endoplasmic reticulum protein 1 [K08507]
  SNAP23 (125168202): synaptosomal-associated protein 23 [K08508]
  SNAP29 (125149236): synaptosomal-associated protein 29 [K08509]
  VAMP1 (125170018): vesicle-associated membrane protein 1 [K08510]
  VAMP8 (125162657): vesicle-associated membrane protein 8 [K08512]
  VAMP4 (125155312): vesicle-associated membrane protein 4 [K08513]
  VAMP5 (125162653): vesicle-associated membrane protein 5 [K08514]
  VAMP7 (125159349): vesicle-associated membrane protein 7 [K08515]
  125164628: vesicle-associated membrane protein 714-like isoform X1 [K08515]
  YKT6 (125160786): synaptobrevin homolog YKT6 [K08516]
  SEC22B (125172020): vesicle transport protein SEC22 [K08517]
  STX4 (125154785): syntaxin-4 [K13502]
  VAMP3 (125171992): vesicle-associated membrane protein 3 [K13505]
